Pathway: Citrate cycle (TCA cycle) - Populus nigra (Lombardy poplar)
KEGG pathway pnz00020
Organism: Populus nigra (Lombardy poplar) (Eukaryotes > Plants > Eudicots > Willow family)
The steps and any description are KEGG's general ones. This genome's genes are matched to them by orthology.
Class: Metabolism > Carbohydrate metabolism

[Citrate cycle, first carbon oxidation, oxaloacetate => 2-oxoglutarate (module M00010, complete in this genome)]
Step 1: Oxaloacetate + Acetyl-CoA <=> Citrate. Citrate + CoA <=> Acetyl-CoA + H2O + Oxaloacetate (R00351, EC 2.3.3.1). Catalysed by citrate synthase: 133674222, 133677467, 133683110.
Step 2: Citrate <=> Isocitrate. Citrate <=> cis-Aconitate + H2O (R01325, EC 4.2.1.3). Catalysed by aconitate hydratase: 133673508, 133682502, 133692482, 133694007. Then: Isocitrate <=> cis-Aconitate + H2O (R01900, EC 4.2.1.3). Catalysed by aconitate hydratase: 133673508, 133682502, 133692482, 133694007. Alternatively: Citrate <=> Isocitrate (R01324, EC 4.2.1.3). Catalysed by aconitate hydratase: 133673508, 133682502, 133692482, 133694007.
Step 3: Isocitrate => 2-Oxoglutarate. Isocitrate + NADP+ <=> Oxalosuccinate + NADPH + H+ (R01899, EC 1.1.1.42). Catalysed by isocitrate dehydrogenase: 133671403, 133681079, 133696140, 133699767, 133704305. Then: Oxalosuccinate <=> 2-Oxoglutarate + CO2 (R00268, EC 1.1.1.42). Catalysed by isocitrate dehydrogenase: 133671403, 133681079, 133696140, 133699767, 133704305. Alternatively: Isocitrate + NADP+ <=> 2-Oxoglutarate + CO2 + NADPH + H+ (R00267, EC 1.1.1.42). Catalysed by isocitrate dehydrogenase: 133671403, 133681079, 133696140, 133699767, 133704305. Alternatively: Isocitrate + NAD+ <=> 2-Oxoglutarate + CO2 + NADH + H+ (R00709, EC 1.1.1.41). Catalysed by isocitrate dehydrogenase (NAD+): 133673588, 133676477, 133680616, 133687822, 133695204, 133699746.

[Pyruvate oxidation, pyruvate => acetyl-CoA (module M00307, complete in this genome)]
Step 1: Pyruvate + Thiamin diphosphate => 2-(alpha-Hydroxyethyl)thiamine diphosphate. Pyruvate + Thiamin diphosphate <=> 2-(alpha-Hydroxyethyl)thiamine diphosphate + CO2 (R00014, EC 1.2.4.1). Catalysed by pyruvate dehydrogenase E1 component subunit alpha: 133691989, 133697178, 133705645; pyruvate dehydrogenase E1 component subunit beta: 133671226, 133686885, 133699619, 133702145.
Step 2: 2-(alpha-Hydroxyethyl)thiamine diphosphate + Enzyme N6-(lipoyl)lysine <=> [Dihydrolipoyllysine-residue acetyltransferase] S-acetyldihydrolipoyllysine + Thiamin diphosphate (R03270, EC 1.2.4.1). Catalysed by pyruvate dehydrogenase E1 component subunit alpha: 133691989, 133697178, 133705645; pyruvate dehydrogenase E1 component subunit beta: 133671226, 133686885, 133699619, 133702145.
Step 3: [Dihydrolipoyllysine-residue acetyltransferase] S-acetyldihydrolipoyllysine <=> Acetyl-CoA + Enzyme N6-(dihydrolipoyl)lysine. Acetyl-CoA + Enzyme N6-(dihydrolipoyl)lysine <=> CoA + [Dihydrolipoyllysine-residue acetyltransferase] S-acetyldihydrolipoyllysine (R02569, EC 2.3.1.12). Catalysed by pyruvate dehydrogenase E2 component (dihydrolipoyllysine-residue acetyltransferase): 133668382, 133669981, 133697470, 133701722, 133705573, 133705581.
  Alternative to steps 1-3: Pyruvate => Acetyl-CoA. Pyruvate + CoA + NAD+ <=> Acetyl-CoA + CO2 + NADH + H+ (R00209, EC 1.2.1.104). Catalysed by pyruvate dehydrogenase E1 component subunit alpha: 133691989, 133697178, 133705645; pyruvate dehydrogenase E1 component subunit beta: 133671226, 133686885, 133699619, 133702145; dihydrolipoyl dehydrogenase: 133695684, 133704519, 133705870; pyruvate dehydrogenase E2 component (dihydrolipoyllysine-residue acetyltransferase): 133668382, 133669981, 133697470, 133701722, 133705573, 133705581.
Step 4: Enzyme N6-(dihydrolipoyl)lysine <=> Enzyme N6-(lipoyl)lysine. Enzyme N6-(dihydrolipoyl)lysine + NAD+ <=> Enzyme N6-(lipoyl)lysine + NADH + H+ (R07618, EC 1.8.1.4). Catalysed by dihydrolipoyl dehydrogenase: 133695684, 133704519, 133705870.

[Citrate cycle (TCA cycle, Krebs cycle) (module M00009, partly present)]
Step 1: Acetyl-CoA + Oxaloacetate <=> Citrate. Reaction R00351 (133674222, 133677467, 133683110), as in step 1 of module M00010.
Step 2: Citrate <=> Isocitrate. Reaction R01325 (133673508, 133682502, 133692482, 133694007), as in step 2 of module M00010. Then: Reaction R01900 (133673508, 133682502, 133692482, 133694007), as in step 2 of module M00010. Alternatively: Reaction R01324 (133673508, 133682502, 133692482, 133694007), as in step 2 of module M00010.
Step 3: Isocitrate => 2-Oxoglutarate. Reaction R01899 (133671403, 133681079, 133696140, 133699767, 133704305), as in step 3 of module M00010. Then: Reaction R00268 (133671403, 133681079, 133696140, 133699767, 133704305), as in step 3 of module M00010. Alternatively: Reaction R00267 (133671403, 133681079, 133696140, 133699767, 133704305), as in step 3 of module M00010. Alternatively: Reaction R00709 (133673588, 133676477, 133680616, 133687822, 133695204, 133699746), as in step 3 of module M00010.
Step 4: 2-Oxoglutarate + Enzyme N6-(lipoyl)lysine => [Dihydrolipoyllysine-residue succinyltransferase] S-succinyldihydrolipoyllysine. 2-Oxoglutarate + Thiamin diphosphate <=> 3-Carboxy-1-hydroxypropyl-ThPP + CO2 (R00621, EC 1.2.4.2). Catalysed by 2-oxoglutarate dehydrogenase E1 component: 133695621, 133704120. Then: 3-Carboxy-1-hydroxypropyl-ThPP + Enzyme N6-(lipoyl)lysine <=> [Dihydrolipoyllysine-residue succinyltransferase] S-succinyldihydrolipoyllysine + Thiamin diphosphate (R03316, EC 1.2.4.2). Catalysed by 2-oxoglutarate dehydrogenase E1 component: 133695621, 133704120. Alternatively: 2-Oxoglutarate + Enzyme N6-(lipoyl)lysine <=> [Dihydrolipoyllysine-residue succinyltransferase] S-succinyldihydrolipoyllysine + CO2 (R01700, EC 1.2.4.2). Catalysed by 2-oxoglutarate dehydrogenase E1 component: 133695621, 133704120.
Step 5: [Dihydrolipoyllysine-residue succinyltransferase] S-succinyldihydrolipoyllysine <=> Succinyl-CoA + Enzyme N6-(dihydrolipoyl)lysine. Succinyl-CoA + Enzyme N6-(dihydrolipoyl)lysine <=> CoA + [Dihydrolipoyllysine-residue succinyltransferase] S-succinyldihydrolipoyllysine (R02570, EC 2.3.1.61). Catalysed by 2-oxoglutarate dehydrogenase E2 component (dihydrolipoamide succinyltransferase): 133673525, 133681360, 133703650.
Step 6: Enzyme N6-(dihydrolipoyl)lysine <=> Enzyme N6-(lipoyl)lysine. Reaction R07618 (133695684, 133704519, 133705870), as in step 4 of module M00307.
Step 7: Succinyl-CoA <=> Succinate. GTP + Succinate + CoA <=> GDP + Orthophosphate + Succinyl-CoA (R00432, EC 6.2.1.4). Catalysed by succinyl-CoA synthetase alpha subunit: 133675335, 133678992, 133695151; succinyl-CoA synthetase beta subunit: 133682702, 133692785. Alternatively: ITP + Succinate + CoA <=> IDP + Orthophosphate + Succinyl-CoA (R00727, EC 6.2.1.4). Catalysed by succinyl-CoA synthetase alpha subunit: 133675335, 133678992, 133695151; succinyl-CoA synthetase beta subunit: 133682702, 133692785.
Step 8: Succinate <=> Fumarate. Quinone + Succinate <=> Hydroquinone + Fumarate (R02164, EC 1.3.5.1). Catalysed by succinate dehydrogenase (ubiquinone) flavoprotein subunit: 133673182, 133695004; succinate dehydrogenase (ubiquinone) iron-sulfur subunit: 133672724.
Step 9: Fumarate <=> (S)-Malate. (S)-Malate <=> Fumarate + H2O (R01082, EC 4.2.1.2). Catalysed by fumarate hydratase, class II: 133692846.
Step 10: (S)-Malate <=> Oxaloacetate. (S)-Malate + NAD+ <=> Oxaloacetate + NADH + H+ (R00342, EC 1.1.1.37). Catalysed by malate dehydrogenase: 133690728, 133691642, 133695842, 133705164; malate dehydrogenase: 133670497, 133671416, 133672924, 133673448, 133679076, 133680979, 133699758, 133700224, 133703142.

[Further reactions]
  Acetyl-CoA + Oxaloacetate <=> Citrate. ATP + Citrate + CoA <=> ADP + Orthophosphate + Acetyl-CoA + Oxaloacetate (R00352, EC 2.3.3.8). Catalysed by ATP citrate (pro-S)-lyase: 133670075, 133695130, 133696391, 133704755, 133705954.
  Oxaloacetate => Phosphoenolpyruvate. ATP + Oxaloacetate <=> ADP + Phosphoenolpyruvate + CO2 (R00341, EC 4.1.1.49). Catalysed by phosphoenolpyruvate carboxykinase (ATP): 133672707, 133692035.

[Modules complete in this genome]
  Citrate cycle, first carbon oxidation, oxaloacetate => 2-oxoglutarate (M00010)
  Gluconeogenesis, oxaloacetate => fructose-6P (M00003)
  Pyruvate oxidation, pyruvate => acetyl-CoA (M00307)
